# Pentose phosphate pathway - Babylonia areolata (ivory shell)
KEGG pathway barl00030
Organism: Babylonia areolata (ivory shell) (Eukaryotes > Animals > other Protostomes > Mollusks)
Genes are placed on KEGG's reference pathway by orthology. The organism may not use every step.
Only part of this genome's gene assignments is listed here.
Class: Metabolism > Carbohydrate metabolism

The pentose phosphate pathway is a process of glucose turnover that produces NADPH as reducing equivalents and pentoses as essential parts of nucleotides. There are two different phases in the pathway. One is irreversible oxidative phase in which glucose-6P is converted to ribulose-5P by oxidative decarboxylation, and NADPH is generated. The other is reversible non-oxidative phase in which phosphorylated sugars are interconverted to generate xylulose-5P, ribulose-5P, and ribose-5P. Phosphoribosyl pyrophosphate (PRPP) formed from ribose-5P is an activated compound used in the biosynthesis of histidine and purine/pyrimidine nucleotides. This pathway map also shows the Entner-Doudoroff pathway where 6-P-gluconate is dehydrated and then cleaved into pyruvate and glyceraldehyde-3P.

Pentose phosphate pathway, oxidative phase, glucose-6P => ribulose-5P (module M00006, complete in this genome):
1) beta-D-Glucose 6-phosphate => D-Glucono-1,5-lactone 6-phosphate. beta-D-Glucose 6-phosphate + NADP+ <=> D-Glucono-1,5-lactone 6-phosphate + NADPH + H+ (R02736, EC 1.1.1.363, 1.1.1.49). Catalysed by hexose-6-phosphate dehydrogenase: 143301324.
2) D-Glucono-1,5-lactone 6-phosphate => 6-Phospho-D-gluconate. D-Glucono-1,5-lactone 6-phosphate + H2O <=> 6-Phospho-D-gluconate (R02035, EC 3.1.1.31). Catalysed by 6-phosphogluconolactonase: 143289809; hexose-6-phosphate dehydrogenase: 143301324.
3) 6-Phospho-D-gluconate => D-Ribulose 5-phosphate. 6-Phospho-D-gluconate + NADP+ <=> D-Ribulose 5-phosphate + CO2 + NADPH + H+ (R01528, EC 1.1.1.44). Catalysed by 6-phosphogluconate dehydrogenase: 143287742. Alternatively: 6-Phospho-D-gluconate + NAD+ <=> D-Ribulose 5-phosphate + CO2 + NADH + H+ (R10221, EC 1.1.1.343). Catalysed by 6-phosphogluconate dehydrogenase: 143287742.

Pentose phosphate pathway (Pentose phosphate cycle) (module M00004, partly present):
1) beta-D-Glucose 6-phosphate => D-Glucono-1,5-lactone 6-phosphate. Reaction R02736 (143301324), as in step 1 of module M00006.
2) D-Glucono-1,5-lactone 6-phosphate => 6-Phospho-D-gluconate. Reaction R02035 (143289809, 143301324), as in step 2 of module M00006.
3) 6-Phospho-D-gluconate => D-Ribulose 5-phosphate. Reaction R01528 (143287742), as in step 3 of module M00006. Alternatively: Reaction R10221 (143287742), as in step 3 of module M00006.
4) D-Ribulose 5-phosphate <=> D-Xylulose 5-phosphate. Reaction R01529.
5) From the product of step 3: D-Ribulose 5-phosphate <=> D-Ribose 5-phosphate. Reaction R01056.
6) D-Ribose 5-phosphate + D-Xylulose 5-phosphate <=> Sedoheptulose 7-phosphate + D-Glyceraldehyde 3-phosphate. Sedoheptulose 7-phosphate + D-Glyceraldehyde 3-phosphate <=> D-Ribose 5-phosphate + D-Xylulose 5-phosphate (R01641, EC 2.2.1.1). Catalysed by transketolase: 143299403.
7) Sedoheptulose 7-phosphate + D-Glyceraldehyde 3-phosphate <=> D-Erythrose 4-phosphate + D-Fructose 6-phosphate. Reaction R08575.
8) D-Erythrose 4-phosphate + D-Xylulose 5-phosphate <=> D-Fructose 6-phosphate + D-Glyceraldehyde 3-phosphate. D-Fructose 6-phosphate + D-Glyceraldehyde 3-phosphate <=> D-Erythrose 4-phosphate + D-Xylulose 5-phosphate (R01067, EC 2.2.1.1). Catalysed by transketolase: 143299403.
9) D-Fructose 6-phosphate <=> alpha-D-Glucose 6-phosphate. alpha-D-Glucose 6-phosphate <=> D-Fructose 6-phosphate (R13199, EC 5.3.1.9). Catalysed by glucose-6-phosphate isomerase: 143285492.
10) alpha-D-Glucose 6-phosphate <=> beta-D-Glucose 6-phosphate (R02739, EC 5.3.1.9). Catalysed by glucose-6-phosphate isomerase: 143285492.

Further reactions:
* D-Fructose 6-phosphate => D-Fructose 1,6-bisphosphate. ATP + D-Fructose 6-phosphate <=> ADP + D-Fructose 1,6-bisphosphate (R00756, EC 2.7.1.11). Catalysed by 6-phosphofructokinase 1: 143277158.
* D-Fructose 1,6-bisphosphate => D-Fructose 6-phosphate. D-Fructose 1,6-bisphosphate + H2O <=> D-Fructose 6-phosphate + Orthophosphate (R00762, EC 3.1.3.11). Catalysed by fructose-1,6-bisphosphatase I: 143292848.
* alpha-D-Glucose 6-phosphate <=> beta-D-Fructose 6-phosphate (R02740, EC 5.3.1.9). Catalysed by glucose-6-phosphate isomerase: 143285492.
* D-Gluconic acid => 6-Phospho-D-gluconate. ATP + D-Gluconic acid <=> ADP + 6-Phospho-D-gluconate (R01737, EC 2.7.1.12). Catalysed by gluconokinase: 143297007.
* D-Glycerate => 2-Phospho-D-glycerate. D-Glycerate + ATP <=> 2-Phospho-D-glycerate + ADP (R08572, EC 2.7.1.165). Catalysed by glycerate 2-kinase: 143300062.
* D-Ribose <=> D-Ribose 5-phosphate. ATP + D-Ribose <=> ADP + D-Ribose 5-phosphate (R01051, EC 2.7.1.15). Catalysed by ribokinase: 143281184.
* alpha-D-Ribose 1-phosphate <=> D-Ribose 5-phosphate (R01057, EC 5.4.2.2, 5.4.2.7). Catalysed by phosphoglucomutase / phosphopentomutase: 143299049.
* Sedoheptulose => Sedoheptulose 7-phosphate. ATP + Sedoheptulose <=> ADP + Sedoheptulose 7-phosphate (R01844, EC 2.7.1.14). Catalysed by sedoheptulokinase: 143288485.
* 2-Deoxy-D-ribose 1-phosphate <=> 2-Deoxy-D-ribose 5-phosphate (R02749, EC 5.4.2.7). Catalysed by phosphoglucomutase / phosphopentomutase: 143299049.
* 2-Deoxy-D-ribose 5-phosphate <=> D-Glyceraldehyde 3-phosphate. 2-Deoxy-D-ribose 5-phosphate <=> D-Glyceraldehyde 3-phosphate + Acetaldehyde (R01066, EC 4.1.2.4). Catalysed by deoxyribose-phosphate aldolase: 143298340.
* Deoxyribose <=> 2-Deoxy-D-ribose 5-phosphate. 2-Deoxy-D-ribose 5-phosphate + ADP <=> Deoxyribose + ATP (R02750, EC 2.7.1.15). Catalysed by ribokinase: 143281184.

Modules complete in this genome:
* Pentose phosphate pathway, oxidative phase, glucose-6P => ribulose-5P (M00006)
* Pentose phosphate pathway, non-oxidative phase, fructose-6P => ribose-5P (M00007)
